AGORA2 Vibrio furnissii CIP 102972: Arginine and proline metabolism
Organism: Vibrio furnissii CIP 102972
39 reactions and 79 genes.

- 1-Pyrroline-4-hydroxy-2-carboxylate + H2O + H+ <-> 2,5-Dioxopentanoate + Ammonium in the cytosol. 1-Pyrroline-4-hydroxy-2-carboxylate aminohydrolase (decyclizing) (EC 3.5.4.22), encoded by VFA_RS03850. MetaNetX MNXR93752.
- 5-Deoxyadenosine + H2O -> 5-deoxyribose + Adenine in the cytosol. 5-deoxyadenosine nuclosidase, no gene assigned.
- N-acetyl-L-glutamate(2-) + ATP -> N-acetyl-L-gamma-glutamyl phosphate(3-) + ADP in the cytosol. acetylglutamate kinase (EC 2.7.2.8), encoded by (VFA_RS19395 or argB) or (argB or VFA_RS19395). MetaNetX MNXR382.
- N(2)-acetyl-L-ornithine + 2-Oxoglutarate <-> 2-acetamido-5-oxopentanoate + L-glutamate in the cytosol. acetylornithine transaminase (EC 2.6.1.11), encoded by VFA_RS19500 or FIU11_RS18590. MetaNetX MNXR30610.
- ATP + L-glutamate -> ADP + L-Glutamate 5-phosphate in the cytosol. glutamate 5-kinase (EC 2.7.2.11), encoded by proB or VFA_RS03865. MetaNetX MNXR32778.
- L-Glutamate 5-phosphate + H+ + NADPH <-> L-Glutamate 5-semialdehyde + NADP+ + phosphate in the cytosol. Glutamate-5-semialdehyde dehydrogenase, reversible (EC 1.2.1.41), encoded by VFA_RS03860. MetaNetX MNXR2454.
- Allophanate + H2O + 3 H+ -> 2 CO2 + 2 Ammonium in the cytosol. allophanate hydrolase (EC 3.5.1.54), encoded by (FIU11_RS21860 or FIU11_RS21865) or (VFA_RS15455 and VFA_RS15460). MetaNetX MNXR81667.
- L-arginine + H2O -> L-citrulline + Ammonium in the cytosol. Arginine deiminase (EC 3.5.3.6), encoded by (VFA_RS19125 or arcA) or (arcA or VFA_RS19125). MetaNetX MNXR81722.
- L-arginine + H+ -> agmatinium(2+) + CO2 in the cytosol. arginine decarboxylase (EC 4.1.1.19), encoded by VFA_RS11785 or speA. MetaNetX MNXR778.
- agmatinium(2+) + H2O -> N-Carbamoylputrescine + Ammonium in the cytosol. Agmantine deiminase (EC 3.5.3.12), encoded by aguA or VFA_RS08165. MetaNetX MNXR81576.
- agmatinium(2+) + H2O -> Putrescine + Urea in the cytosol. agmatinase (EC 3.5.3.11), encoded by VFA_RS11780 or speB. MetaNetX MNXR558.
- Putrescine + Spermidine <-> trimethylenediaminium + Homospermidine in the cytosol. Spermidine:putrescine 4-aminobutyltransferase, encoded by VFA_RS19210 or FIU11_RS13510 or FIU11_RS01515 or FIU11_RS18160.
- 2 Putrescine <-> Homospermidine + Ammonium in the cytosol. Putrescine:putrescine 4-aminobutyltransferase (ammonia-forming), encoded by FIU11_RS18160 or VFA_RS19210 or FIU11_RS01515 or FIU11_RS13510.
- 4-Guanidinobutanoate + H2O <-> 4-Aminobutanoate + Urea in the cytosol. 4-Guanidinobutanoate amidinohydrolase, encoded by VFA_RS13970 or FIU11_RS20370.
- 4-Aminobutanoate + L-arginine <-> 4-Guanidinobutanoate + Ornithine in the cytosol. L-Arginine:glycine amidinotransferase, encoded by VFA_RS16705 or tal.
- Ornithine -> Ammonium + L-proline in the cytosol. ornithine cyclodeaminase (EC 4.3.1.12), encoded by VFA_RS16000 or lhpI. MetaNetX MNXR83536.
- NADP+ + L-proline <-> 1-Pyrroline-5-carboxylate + 2 H+ + NADPH in the cytosol. L-ProlineNADP+ 5-oxidoreductase (EC 1.5.1.2), encoded by proC or proC or VFA_RS01840 or VFA_RS16020. MetaNetX MNXR7299.
- NAD+ + L-proline -> 1-Pyrroline-5-carboxylate + 2 H+ + NADH in the cytosol. L-ProlineNAD+ 5-Oxidoreductase (EC 1.5.1.2, 1.5.99.8), encoded by proC or VFA_RS01840 or proC or VFA_RS16020. Rhea 14108; KEGG R01248; MetaNetX MNXR102303.
- FAD + L-proline -> 1-Pyrroline-5-carboxylate + FADH2 + H+ in the cytosol. Proline Dehydrogenase (EC 1.5.-.-, 1.5.99.8), encoded by VFA_RS13525. KEGG R10507; MetaNetX MNXR103187.
- H2O + 2 H+ + Urea -> CO2 + 2 Ammonium in the cytosol. urease (EC 3.5.1.5), encoded by VFA_RS08170 or aguB. MetaNetX MNXR84402.
- L-arginine <-> D-arginine in the cytosol. Arginine racemase, encoded by VFA_RS09860 or VFA_RS20145.
- L-arginine + Succinyl-CoA -> CoA + H+ + N2-Succinyl-L-arginine in the cytosol. Arginine succinyltransferase (EC 2.3.1.109), encoded by FIU11_RS18585 or VFA_RS12200 or astA or astA or VFA_RS19505. MetaNetX MNXR879.
- 2 H2O + 2 H+ + N2-Succinyl-L-arginine -> CO2 + 2 Ammonium + N2-Succinyl-L-ornithine in the cytosol. Succinylarginine dihydrolase (EC 2.6.1.69), encoded by (astB or VFA_RS12190) or (arcA or VFA_RS19125). MetaNetX MNXR84149.
- 2-Oxoglutarate + N2-Succinyl-L-ornithine -> L-glutamate + N2-Succinyl-L-glutamate 5-semialdehyde in the cytosol. Succinylornithine transaminase (EC 2.6.1.81), encoded by VFA_RS12210 or VFA_RS19500. MetaNetX MNXR32423.
- H2O + NAD+ + N2-Succinyl-L-glutamate 5-semialdehyde -> 2 H+ + NADH + N2-Succinyl-L-glutamate in the cytosol. Succinylglutamic semialdehyde dehydrogenase (EC 1.2.1.71), encoded by VFA_RS19510 or VFA_RS12195. MetaNetX MNXR4831.
- H2O + N2-Succinyl-L-glutamate -> L-glutamate + Succinate in the cytosol. Succinylglutamate desuccinylase (EC 3.5.1.96), encoded by (VFA_RS12185 or FIU11_RS09370 or WP_038152237.1 or VFA_RS07880) or (WP_038152237.1 or FIU11_RS09370 or VFA_RS12185 or VFA_RS07880). MetaNetX MNXR32394.
- ATP + CO2 + Ammonium <-> ADP + Carbamoyl phosphate + 2 H+ in the cytosol. Carbamate kinase (EC 2.7.2.2), encoded by VFA_RS19120 or arcC. MetaNetX MNXR81878.
- N(2)-acetyl-L-ornithine + Carbamoyl phosphate -> N-Acetyl-L-citrulline + phosphate in the cytosol. N-acetylornithine carbamoyltransferase (EC 2.1.3.9), encoded by VFA_RS01780 or tkt or tkt or VFA_RS16700. MetaNetX MNXR8742.
- creatinine + H2O + H+ <-> N-Methylhydantoin + Ammonium in the cytosol. Creatinine iminohydrolase, encoded by VFA_RS14525 or VFA_RS03840 or VFA_RS06060.
- 2-Oxoglutarate + erythro-4-hydroxy-L-glutamate(1-) -> 4-hydroxy-2-oxoglutarate(2-) + L-glutamate in the cytosol. L-Erythro-4-Hydroxyglutamate:2-Oxoglutarate Aminotransferase (EC 2.6.1.1), encoded by VFA_RS12745 or VFA_RS14780 or FIU11_RS20105 or VFA_RS03915 or VFA_RS17475 or VFA_RS04205 or VFA_RS06165. MetaNetX MNXR33771.
- 4-hydroxy-2-oxoglutarate(2-) <-> glyoxylate + Pyruvate in the cytosol. 2-dehydro-3-deoxy-phosphogluconate aldolase (EC 4.1.2.14), encoded by ((VFA_RS14665 or VFA_RS19020 or VFA_RS08360) and (VFA_RS14665 or VFA_RS08360 or VFA_RS19020)) or (VFA_RS14665 or VFA_RS19020 or VFA_RS08360). MetaNetX MNXR1487.
- gamma-glutamyl-gamma-butyraldehyde + H2O + NADP+ <-> gamma-glutamyl-gamma aminobutyric acid + 2 H+ + NADPH in the cytosol. gamma-glutamyl-gamma aminobutyric acid dehydrogenase (EC 1.2.1.-), encoded by VFA_RS08180 or (VFA_RS01480 or FIU11_RS13780 or asd or VFA_RS02990). MetaNetX MNXR2598.
- gamma-glutamyl-gamma aminobutyric acid + H2O -> 4-Aminobutanoate + L-glutamate in the cytosol. gamma-glutamyl-gamma-aminobutyric acid hydrolase (EC 3.5.1.94), encoded by FIU11_RS13345.
- gamma-glutamyl-gamma-butyraldehyde + H2O + NAD+ <-> gamma-glutamyl-gamma aminobutyric acid + 2 H+ + NADH in the cytosol. Gamma-glutamyl-gamma aminobutyric acid dehydrogenase, NAD (EC 1.2.1.-), encoded by VFA_RS08180 or (VFA_RS01480 or VFA_RS02990 or asd or FIU11_RS13780). MetaNetX MNXR85589.
- S-Adenosyl-L-methionine + [Myeline basic protein] L-arginine <-> S-Adenosyl-L-homocysteine + H+ + [Myeline basic protein] N(omega)-methyl-L-arginine in the cytosol. S-Adenosyl-L-methionine:[myelin-basic-protein]-arginine N-omega methyltransferase, encoded by metH.
- 5-Methylthioadenosine + H2O -> 5-Methylthio-D-ribose + Adenine in the cytosol. methylthioadenosine nucleosidase (EC 3.2.2.16), encoded by VFA_RS01185 and VFA_RS01185. MetaNetX MNXR3638.
- trans-4-hydroxy-L-proline + FAD <-> L-1-Pyrroline-3-hydroxy-5-carboxylate + FADH2 + H+ in the cytosol. Proline dehydrogenase (trans-4-Hydroxy-L-proline) (EC 1.5.99.8), encoded by VFA_RS13525. MetaNetX MNXR85051.
- Acetyl-CoA + Spermidine -> N(1)-acetylspermidinium(2+) + CoA + H+ in the cytosol. Spermidine acetyltransferase (EC 2.3.1.57), encoded by VFA_RS14770 or speG. MetaNetX MNXR104491.
- Acetyl-CoA + Spermidine -> CoA + H+ + N(8)-acetylspermidinium(2+) in the cytosol. Spermidine acetyltransferase (N8) (EC 2.3.1.57, 2.6.1.29), encoded by VFA_RS14770 or speG. MetaNetX MNXR104492.